Glycerol degradation via glycerol kinase pathway in Golovinomyces cichoracearum

Class: Polyol metabolism. Proteins placed by automatic annotation (unreviewed entries).

Other members. Genes: GcM3_193027 (A0A420HH39)
